EMBL GEMs Flavobacterium sasangense DSM 21067: Citric Acid Cycle
Organism: Flavobacterium sasangense DSM 21067
11 reactions and 13 genes.
The model file names no subsystems; reactions are grouped by the subsystem or pathway that their identifiers have in BiGG, VMH, KEGG or MetaCyc, so a group may be only a fragment of its pathway.

1. Oxoglutarate dehydrogenase (dihydrolipoamide S-succinyltransferase) (AKGDb), EC 2.3.1.61
   CoA + S Succinyldihydrolipoamide -> Succinyl-CoA + Dihydrolipoamide  (cytosol)
   Genes: WP_026724492.1 or WP_026724598.1

2. Succinyl-CoA synthetase (ADP-forming) (SUCOAS), EC 6.2.1.5
   ATP + CoA + Succinate <-> ADP + Phosphate + Succinyl-CoA  (cytosol)
   Genes: WP_026725823.1 and WP_026726609.1

3. Fumarase (FUM), EC 4.2.1.2
   Fumarate + H2O <-> L-Malate  (cytosol)
   Genes: WP_026725586.1

4. Malate dehydrogenase (MDH), EC 1.1.1.37
   L-Malate + NAD+ <-> H+ + NADH + Oxaloacetate  (cytosol)
   Genes: WP_026724704.1

5. Citrate synthase (CS), EC 2.3.3.3
   Acetyl-CoA + H2O + Oxaloacetate -> Citrate + CoA + H+  (cytosol)
   Genes: WP_026725619.1

6. Aconitase (ACONT), EC 4.2.1.3
   Citrate <-> Isocitrate  (cytosol)
   Genes: WP_026724564.1 or WP_026724565.1

7. Aconitase (half-reaction B, Isocitrate hydro-lyase) (ACONTb), EC 4.2.1.3
   Cis-Aconitate + H2O <-> Isocitrate  (cytosol)
   Genes: WP_026724564.1

8. Isocitrate dehydrogenase (NADP) (ICDHyr), EC 1.1.1.42
   Isocitrate + NADP+ <-> 2-Oxoglutarate + CO2 + NADPH  (cytosol)
   Genes: WP_026725065.1

9. 2-Oxogluterate dehydrogenase (AKGDH), EC 2.3.1.61
   2-Oxoglutarate + CoA + NAD+ -> CO2 + NADH + Succinyl-CoA  (cytosol)
   Genes: WP_026724492.1 and WP_026724493.1 and WP_026726692.1

10. 2 oxoglutarate decarboxylase (OXGDC), EC 4.1.1.71
   2-Oxoglutarate + H+ -> CO2 + Succinic semialdehyde  (cytosol)
   Genes: WP_026724493.1 or WP_026725078.1

11. Aconitase (half-reaction A, Citrate hydro-lyase) (ACONTa), EC 4.2.1.3
   Citrate <-> Cis-Aconitate + H2O  (cytosol)
   Genes: WP_026724564.1